Chloroalkane and chloroalkene degradation - Acidovorax facilis
KEGG pathway afac00625
Organism: Acidovorax facilis (Prokaryotes > Bacteria > Betaproteobacteria > Acidovorax)
The steps and any description are KEGG's general ones. This genome's genes are matched to them by orthology.
Only part of this genome's gene assignments is listed here.
Class: Metabolism > Xenobiotics biodegradation and metabolism

## Reactions
  1,2-Dichloroethane => 2-Chloroethanol. 1,2-Dichloroethane + H2O <=> 2-Chloroethanol + Hydrochloric acid (R05284, EC 3.8.1.5). Catalysed by haloalkane dehalogenase: tadA (ACN9MJ_15335).
  trans-1,3-Dichloropropene => trans-3-Chloro-2-propene-1-ol. trans-1,3-Dichloropropene + H2O <=> trans-3-Chloro-2-propene-1-ol + Hydrochloric acid (R05367, EC 3.8.1.5). Catalysed by haloalkane dehalogenase: tadA.
  cis-1,3-Dichloropropene => cis-3-Chloro-2-propene-1-ol. cis-1,3-Dichloropropene + H2O <=> cis-3-Chloro-2-propene-1-ol + Hydrochloric acid (R05368, EC 3.8.1.5). Catalysed by haloalkane dehalogenase: tadA.
